Activation of STAT3 by cadherin engagement

Organism: Drosophila melanogaster
Source: Reactome R-DME-9958825

Inferred computationally, by protein orthology, from the curated human pathway; names of forms and residue numbers follow that pathway's proteins.

Evidence (PubMed): 16107692, 10458605, 15007380, 23244248, 32198236, 21619876, 19851315, 19671682, 19852956, 19935869, 24470979, 23541910

Part of: Adherens junctions interactions
Contains the pathways:
- SRC activates STAT3 in a quantitative manner, through Cadherin-11 (CDH11), RAC1 and gp130 (IL6ST)

Steps, following the curated links (steps without a link are placed after those that make their inputs):

1. CDH1 forms cis-clusters
5 Man,Man9GlucNAc2,p-3S-CDH1:CTNNB1,JUP:CTNNA1:CTNND1 → Homotypic CDH1 cis-cluster
Takes place in: plasma membrane
Where:
  Man,Man9GlucNAc2,p-3S-CDH1:CTNNB1,JUP:CTNNA1:CTNND1 = any of Man,Man9GlucNAc2,p-3S-CDH1:JUP:CTNNA1:CTNND1, Man,Man9GlucNAc2,p-3S-CDH1:CTNNB1:CTNNA1:CTNND1
  Man,Man9GlucNAc2,p-3S-CDH1:JUP:CTNNA1:CTNND1 = complex of Man,Man9GlucNAc2,p-3S-CDH1:JUP:CTNNA1, p120ctn(1-968)
  Man,Man9GlucNAc2,p-3S-CDH1:JUP:CTNNA1 = complex of Man,Man9GlucNAc2,p-3S-CDH1:JUP, Homologues of CTNNA1
  Man,Man9GlucNAc2,p-3S-CDH1:JUP = complex of Ghost homologue of Man,Man9GlucNAc2,p-3S-CDH1, arm(1-745)
  Homologues of CTNNA1 = any of Sry-alpha, alpha-Cat(2-906), Spt
  Man,Man9GlucNAc2,p-3S-CDH1:CTNNB1:CTNNA1:CTNND1 = complex of Man,Man9GlucNAc2,p-3S-CDH1:CTNNB1:CTNNA1, p120ctn(1-968)
  Man,Man9GlucNAc2,p-3S-CDH1:CTNNB1:CTNNA1 = complex of Homologues of CTNNA1, Man,Man9GlucNAc2,p-3S-CDH1:CTNNB1
  Man,Man9GlucNAc2,p-3S-CDH1:CTNNB1 = complex of Ghost homologue of Man,Man9GlucNAc2,p-3S-CDH1, arm(1-781)
  Homotypic CDH1 cis-cluster = complex of 5 Man,Man9GlucNAc2,p-3S-CDH1:CTNNB1,JUP:CTNNA1:CTNND1
Evidence (PubMed): 38045551, 25600236, 9700170
Next: step 2

2. CDH1-associated CTNNA1 binds F-actin
5 F-actin (all) [cytosol] + Homotypic CDH1 cis-cluster [plasma membrane] → Homotypic CDH1 cis-cluster:F-actin [plasma membrane]
Where:
  Homotypic CDH1 cis-cluster:F-actin = complex of 5 F-actin (all), Homotypic CDH1 cis-cluster
Evidence (PubMed): 38045551, 38969637, 25600236, 9700171
Next: step 4, step 3

3. CDH1-associated CTNNA1 binds VCL
5 Vinc(1-1134) [cytosol] + Homotypic CDH1 cis-cluster:F-actin [plasma membrane] → Homotypic CDH1 cis-cluster:F-actin:VCL [plasma membrane]
Where:
  Homotypic CDH1 cis-cluster:F-actin:VCL = complex of 5 Vinc(1-1134), Homotypic CDH1 cis-cluster:F-actin
Evidence (PubMed): 38377188, 38045551, 38969637, 9700171, 27992406
Next: step 4

4. CDH1 forms homotypic trans-dimers
Homotypic CDH1 cis-cluster:F-actin:VCL [plasma membrane] + trans-homotypic CDH1 cluster:F-actin:VCL [plasma membrane] + 120 Ca2+ [extracellular region] → Homotypic CDH1 trans-dimer cluster [plasma membrane]
Where:
  trans-homotypic CDH1 cluster:F-actin:VCL = complex of 5 F-actin (all), 5 Vinc(1-1134), 5 Man,Man9GlucNAc2,p-3S-CDH1:CTNNB1,JUP:CTNNA1:CTNND1
  Homotypic CDH1 trans-dimer cluster = complex of 5 Homotypic CDH1 trans-dimer
  Homotypic CDH1 trans-dimer = complex of 24 Ca2+, 2 Man,Man9GlucNAc2,p-3S-CDH1:CTNNB1,JUP:CTNNA1:CTNND1:F-actin:VCL
  Man,Man9GlucNAc2,p-3S-CDH1:CTNNB1,JUP:CTNNA1:CTNND1:F-actin:VCL = complex of F-actin (all), Vinc(1-1134), Man,Man9GlucNAc2,p-3S-CDH1:CTNNB1,JUP:CTNNA1:CTNND1
Evidence (PubMed): 38045551, 25600236, 9201910, 9700170, 8598933

5. Cell-to-cell contact through homophilic cadherin interactions inhibits RAC1/CDC42 ubiquitination
3 ubiquitin [cytosol] + RAC1:GTP,(CDC42:GTP) [plasma membrane] → Ub-RAC1:GTP,(Ub-CDC42:GTP) [plasma membrane]
Enzyme or catalyst: RAC1,(CDC42) Ubiquitin Ligase [cytosol], ubiquitin-protein transferase activity (active unit: RAC1,(CDC42) Ubiquitin Ligase) (EC 6.3.2.19)
Inhibited by: Engaged CDH1,(CDH11) [plasma membrane]
Where:
  ubiquitin = any of UBI-P63E 12 (RpL40), Ubi-p5E(1-76), UBI-P63E 1, UBI-P63E 2, UBI-P63E 3, UBI-P63E 11 (RpS27A), RpS27A(77-152)
  RAC1:GTP,(CDC42:GTP) = any of RAC1:GTP, CDC42:GTP
  RAC1:GTP = complex of GTP, RAC1
  CDC42:GTP = complex of GTP, CDC42
  Ub-RAC1:GTP,(Ub-CDC42:GTP) = any of Ub-RAC1:GTP, Ub-CDC42:GTP
  Ub-RAC1:GTP = complex of Ub-RAC1 (Rac1), GTP
  Ub-RAC1 (Rac1): with ubiquitinylated lysine
  Ub-CDC42:GTP = complex of GTP, Ub-CDC42 (Cdc42)
  Ub-CDC42 (Cdc42): with ubiquitinylated lysine
  RAC1,(CDC42) Ubiquitin Ligase = any of (RAC1 E3 ubiquitin ligases), (CDC42 E3 ubiquitin ligases)
  (RAC1 E3 ubiquitin ligases) = any of Homologues of XIAP, BIRC2 (Diap2), HUWE1(1-909)
  Homologues of XIAP = any of XIAP (Diap1), XIAP (Diap2)
  (CDC42 E3 ubiquitin ligases) = any of Homologues of XIAP, Nle
  Engaged CDH1,(CDH11) = any of Homotypic CDH1 trans-dimer cluster, Homotypic CDH11 trans dimer
  Homotypic CDH11 trans dimer = complex of 2 CDH11:CTNDD1:CTNNB1/JUP:CTNNA1, 24 Ca2+
  CDH11:CTNDD1:CTNNB1/JUP:CTNNA1 = any of CDH11:CTNND1:CTNNB1:CTNNA1, CDH11:CTNND1:JUP:CTNNA1
  CDH11:CTNND1:CTNNB1:CTNNA1 = complex of Homologues of CTNNA1, CDH11:CTNND1:CTNNB1
  CDH11:CTNND1:CTNNB1 = complex of Ghost homologue of CDH11, arm(1-781), p120ctn(1-968)
  CDH11:CTNND1:JUP:CTNNA1 = complex of CDH11:CTNND1:JUP, Homologues of CTNNA1
  CDH11:CTNND1:JUP = complex of Ghost homologue of CDH11, arm(1-745), p120ctn(1-968)
Evidence (PubMed): 22614015, 24276241, 22117219, 28661476, 19671682, 22036506, 19852956, 35858925, 16481404, 26279033, 15254018, 28317937, 34215617, 25659579, 23512198, 24470018, 37485351

6. RAC1, CDC42 activate NFκB
NFKB1(1-433), NFKB2(1-454):RELA [cytosol] → NFKB1(1-433), NFKB2(1-454):RELA [nucleoplasm]
Activated by: RAC1:GTP,(CDC42:GTP) [plasma membrane]
Where:
  NFKB1(1-433), NFKB2(1-454):RELA = complex of Homologues of RELA, Rel(1-433)
  Homologues of RELA = any of dl(1-551), Dif(1-551)
Evidence (PubMed): 18565826, 23665120, 15378016, 27109029, 20204677, 32178475, 28234980, 24683532

Members (sub-pathways included) (24): Cdc42, Cdep, Ced-12, Diap1, Diap2, Dif, HUWE1, Nle, Rac1, Rel, RpL40, RpS27A, Spt, Sry-alpha, Ubi-p5E, Ubi-p63E, Vav, Vinc, alpha-Cat, arm, dl, mbc, p120ctn, sif